AMP biosynthesis via de novo pathway in Caballeronia choica

Class: Purine metabolism. Proteins placed by automatic annotation (unreviewed entries).

Sub-pathway: AMP from IMP
Step 1 of 2: adenylosuccinate synthase (EC 6.3.4.4). Genes: purA (AWB68_00112, A0A158EYC0)
  IMP + L-aspartate + GTP = N(6)-(1,2-dicarboxyethyl)-AMP + GDP + phosphate + 2 H(+) [RHEA:15753]
Step 2 of 2: adenylosuccinate lyase (EC 4.3.2.2). Genes: AWB68_04574 (A0A158JZM2)
  (2S)-2-[5-amino-1-(5-phospho-beta-D-ribosyl)imidazole-4-carboxamido]succinate = 5-amino-1-(5-phospho-beta-D-ribosyl)imidazole-4-carboxamide + fumarate [RHEA:23920]
  N(6)-(1,2-dicarboxyethyl)-AMP = fumarate + AMP [RHEA:16853]
